Transport in Desulfurivibrio alkaliphilus AHT 2
Subsystem of EMBL GEMs Desulfurivibrio alkaliphilus AHT 2, a genome-scale metabolic model of Desulfurivibrio alkaliphilus AHT 2. It holds 39 reactions and 18 genes.
The model file names no subsystems; reactions are grouped by the subsystem or pathway that their identifiers have in BiGG, VMH, KEGG or MetaCyc, so a group may be only a fragment of its pathway.

1. AMP transport inout via proton symport (AMPt6)
   AMP [extracellular space] + H+ [extracellular space] ⇌ AMP [cytosol] + H+ [cytosol]

2. L-arabinose transport via proton symport (ARBt2r)
   L-Arabinose [extracellular space] + H+ [extracellular space] ⇌ L-Arabinose [cytosol] + H+ [cytosol]

3. L aspartate reversible transport via proton symport (ASPt2r)
   L-Aspartate [extracellular space] + H+ [extracellular space] ⇌ L-Aspartate [cytosol] + H+ [cytosol]
   Genes: WP_013164740.1

4. Cadminum transport out via antiport (CD2t4)
   Cadmium [cytosol] + H+ [extracellular space] + Potassium [extracellular space] → H+ [cytosol] + Potassium [cytosol] + Cadmium [extracellular space]

5. Cobalt (Co+2) transport via diffusion (extracellular to cytoplasm) (COBALTt5)
   Co2+ [cytosol] ⇌ Co2+ [extracellular space]
   Genes: WP_013162320.1

6. Copper export via ATPase (Cut1), EC 3.6.3.4
   ATP [cytosol] + Cu2+ [cytosol] + H2O [cytosol] → ADP [cytosol] + H+ [cytosol] + Phosphate [cytosol] + Cu2+ [extracellular space]
   Genes: WP_013164326.1

7. Diacetyl transport out via proton antiport (DACTt3)
   H+ [extracellular space] + Diacetyl [cytosol] → H+ [cytosol] + Diacetyl [extracellular space]

8. Dodecanoate transport via proton symport (DDCAt2pp)
   Dodecanoate (n-C12:0) [periplasm] + H+ [periplasm] → Dodecanoate (n-C12:0) [cytosol] + H+ [cytosol]

9. Iron (II) transport via ABC system (FE2abc)
   ATP [cytosol] + H2O [cytosol] + Fe2+ [extracellular space] → ADP [cytosol] + Fe2+ [cytosol] + H+ [cytosol] + Phosphate [cytosol]
   Genes: WP_013162753.1

10. D-fructose transport via PEP:Pyr PTS (FRUpts)
   Phosphoenolpyruvate [cytosol] + D-Fructose [extracellular space] → D-Fructose 1-phosphate [cytosol] + Pyruvate [cytosol]
   Genes: WP_013164384.1

11. Glucose 1 phosphate transport via phosphate antiport (G1Pt6_2)
   2 Phosphate [cytosol] + D-Glucose 1-phosphate [extracellular space] → D-Glucose 1-phosphate [cytosol] + 2 Phosphate [extracellular space]

12. D galactose transport in via proton symport (GALt2)
   D-Galactose [extracellular space] + H+ [extracellular space] → D-Galactose [cytosol] + H+ [cytosol]

13. D-galacturonate transport via proton symport, reversible (GALURt2r)
   D-Galacturonate [extracellular space] + H+ [extracellular space] ⇌ D-Galacturonate [cytosol] + H+ [cytosol]
   Genes: WP_013162342.1

14. D-glucuronate transport via proton symport, reversible (GLCURt2r)
   D-Glucuronate [extracellular space] + H+ [extracellular space] ⇌ D-Glucuronate [cytosol] + H+ [cytosol]
   Genes: WP_013162342.1

15. L glutamate transport via proton symport  reversible (GLUt2r)
   L-Glutamate [extracellular space] + H+ [extracellular space] ⇌ L-Glutamate [cytosol] + H+ [cytosol]
   Genes: WP_013164740.1

16. Na+/glutamate symport (GLUt4)
   L-Glutamate [extracellular space] + Sodium [extracellular space] → L-Glutamate [cytosol] + Sodium [cytosol]
   Genes: WP_013164740.1

17. Glycine betaine transport via proton symport, reversible (GLYBt2r)
   Glycine betaine [extracellular space] + H+ [extracellular space] ⇌ Glycine betaine [cytosol] + H+ [cytosol]

18. Hexadecanoate transport via proton symport (HDCAt2pp)
   H+ [periplasm] + Hexadecanoate (n-C16:0) [periplasm] → H+ [cytosol] + Hexadecanoate (n-C16:0) [cytosol]

19. Mercury transport (HGt)
   Hg2+ [extracellular space] ⇌ Hg2+ [cytosol]

20. Indoleacetaldehyde transport  extracellular (ID3ACALDt)
   Indole 3 acetaldehyde [cytosol] ⇌ Indole 3 acetaldehyde [extracellular space]

21. MALTHPabc
   ATP [cytosol] + H2O [cytosol] + Maltoheptaose [extracellular space] → ADP [cytosol] + H+ [cytosol] + Maltoheptaose [cytosol] + Phosphate [cytosol]

22. Malate transport via diffusion (periplasm to cytosol) (MALtpp)
   H+ [periplasm] + L-Malate [periplasm] ⇌ H+ [cytosol] + L-Malate [cytosol]

23. MAN1P transport inout via proton symport (MAN1Pt6)
   H+ [extracellular space] + D-Mannose 1-phosphate [extracellular space] ⇌ H+ [cytosol] + D-Mannose 1-phosphate [cytosol]

24. MAN6P transport inout via proton symport (MAN6Pt6)
   H+ [extracellular space] + D-Mannose 6-phosphate [extracellular space] ⇌ H+ [cytosol] + D-Mannose 6-phosphate [cytosol]

25. Magnesium transport in/out via permease (no H+) (MGt5)
   Magnesium [extracellular space] → Magnesium [cytosol]
   Genes: WP_013162320.1 or WP_013163115.1 or WP_013164617.1

26. NADH: quinone oxidoreductas, NQR-type (NADHNQR)
   4 H+ [cytosol] + Sodium [cytosol] + NADH [cytosol] + Ubiquinone-8 [cytosol] → NAD+ [cytosol] + Ubiquinol-8 [cytosol] + 3 H+ [periplasm] + Sodium [periplasm]
   Genes: WP_013162287.1 and WP_013162288.1 and WP_013162289.1 and WP_013162290.1 and WP_013162291.1 and WP_013162292.1

27. Ammonia ireversible transport (periplasm) (NH4tpp_1)
   H+ [periplasm] + Ammonium [periplasm] → H+ [cytosol] + Ammonium [cytosol]
   Genes: WP_013162372.1

28. Nickel transport via ABC system (NIabc), EC 3.6.3.24
   ATP [cytosol] + H2O [cytosol] + Nickel [extracellular space] → ADP [cytosol] + H+ [cytosol] + Nickel [cytosol] + Phosphate [cytosol]

29. O-antigen unit (O5) translocase (OAO5t3pp)
   H+ [periplasm] + Undecaprenyl diphosphate galactose-rhamnose-mannose-abequose-acetyl [cytosol] → H+ [cytosol] + Undecaprenyl diphosphate galactose-rhamnose-mannose-abequose-acetyl [periplasm]

30. O-antigen unit (O5) translocase (OAO5t3ex)
   Undecaprenyl diphosphate galactose-rhamnose-mannose-abequose-acetyl [periplasm] → Undecaprenyl diphosphate galactose-rhamnose-mannose-abequose-acetyl [extracellular space]

31. Octadecanoate transport via proton symport (OCDCAt2pp)
   H+ [periplasm] + Octadecanoate (n-C18:0) [periplasm] → H+ [cytosol] + Octadecanoate (n-C18:0) [cytosol]
   Genes: WP_013163520.1

32. Octadecenoate transport via proton symport (OCDCEAt2pp)
   H+ [periplasm] + Octadecenoate (n-C18:1) [periplasm] → H+ [cytosol] + Octadecenoate (n-C18:1) [cytosol]
   Genes: WP_013163520.1

33. Oxalate transport in via proton symport (OXAt)
   H+ [extracellular space] + Oxalate [extracellular space] → H+ [cytosol] + Oxalate [cytosol]

34. Phosphate transport via ABC system (PIabc), EC 3.6.3.27
   ATP [cytosol] + H2O [cytosol] + Phosphate [extracellular space] → ADP [cytosol] + H+ [cytosol] + 2 Phosphate [cytosol]
   Genes: WP_013163786.1

35. Phosphate transport in/out via three Na+ symporter (PIt7)
   3 Sodium [extracellular space] + Phosphate [extracellular space] → 3 Sodium [cytosol] + Phosphate [cytosol]
   Genes: WP_013163443.1

36. QUINtex
   Quinate [extracellular space] ⇌ Quinate [periplasm]

37. Sulfur diffusion (St)
   Sulfur [extracellular space] ⇌ Sulfur [cytosol]
   Genes: none (spontaneous)

38. Thymidine transport in via proton symport (THMDt2)
   H+ [extracellular space] + Thymidine [extracellular space] → H+ [cytosol] + Thymidine [cytosol]

39. Tetradecanoate transport via proton symport (TTDCAt2)
   H+ [extracellular space] + Tetradecanoate (n-C14:0) [extracellular space] → H+ [cytosol] + Tetradecanoate (n-C14:0) [cytosol]